Base excision repair - Chenggangzhangella methanolivorans
KEGG pathway cmet03410
Organism: Chenggangzhangella methanolivorans (Prokaryotes > Bacteria > Alphaproteobacteria > Chenggangzhangella)
The steps and any description are KEGG's general ones. This genome's genes are matched to them by orthology.
Only part of this genome's gene assignments is listed here.
Class: Genetic Information Processing > Replication and repair

[Genes]
- xth (K6K41_09195): exodeoxyribonuclease III [K01142; EC 3.1.11.2]
- xth (K6K41_25765): exodeoxyribonuclease III [K01142; EC 3.1.11.2]
- K6K41_04635: DNA-3-methyladenine glycosylase I [K01246; EC 3.2.2.20]
- K6K41_15655: DNA-3-methyladenine glycosylase 2 family protein [K01247; EC 3.2.2.21]
- ligA (K6K41_04170): NAD-dependent DNA ligase LigA [K01972; EC 6.5.1.2]
- mutM (K6K41_14170): bifunctional DNA-formamidopyrimidine glycosylase/DNA-(apurinic or apyrimidinic site) lyase [K10563; EC 3.2.2.23, 4.2.99.18]
- nth (K6K41_05490): endonuclease III [K10773; EC 3.2.2.-, 4.2.99.18]
- K6K41_07400: uracil-DNA glycosylase [K21929; EC 3.2.2.27]
- K6K41_16895: UdgX family uracil-DNA binding protein [K21929; EC 3.2.2.27]
- K6K41_26830: uracil-DNA glycosylase [K21929; EC 3.2.2.27]
